A KEGG organism pathway
Organism: Mycobacterium ostraviense (Prokaryotes > Bacteria > Actinomycetota > Mycobacterium)
The steps and any description are KEGG's general ones. This genome's genes are matched to them by orthology.
Only part of this genome's gene assignments is listed here.

[Reactions]
  4-Methylbenzyl alcohol => p-Tolualdehyde. 4-Methylbenzyl alcohol + NAD+ <=> p-Tolualdehyde + NADH + H+ (R05282, EC 1.1.1.90). Catalysed by aryl-alcohol dehydrogenase: LTS72_17480.
  2-Methylbenzyl alcohol => 2-Methylbenzaldehyde. 2-Methylbenzyl alcohol + NAD+ <=> 2-Methylbenzaldehyde + NADH + H+ (R05348, EC 1.1.1.90). Catalysed by aryl-alcohol dehydrogenase: LTS72_17480.
  3-Methylbenzyl alcohol => 3-Methylbenzaldehyde. 3-Methylbenzyl alcohol + NAD+ <=> 3-Methylbenzaldehyde + NADH + H+ (R05347, EC 1.1.1.90). Catalysed by aryl-alcohol dehydrogenase: LTS72_17480.
  2-Hydroxy-2,4-pentadienoate => 4-Hydroxy-2-oxopentanoate. 2-Hydroxy-2,4-pentadienoate + H2O <=> 4-Hydroxy-2-oxopentanoate (R02601, EC 4.2.1.80). Catalysed by 2-keto-4-pentenoate hydratase: LTS72_28125.
  Acetaldehyde <=> Acetyl-CoA. Acetaldehyde + CoA + NAD+ <=> Acetyl-CoA + NADH + H+ (R00228, EC 1.2.1.10). Catalysed by acetaldehyde dehydrogenase: LTS72_28130.

Name of this pathway: Xylene degradation - Mycobacterium ostraviense
KEGG pathway mot00622
Class: Metabolism > Xenobiotics biodegradation and metabolism
